MapMan bin: Enzyme classification > EC_6 ligases > EC_6.3 ligase forming carbon-nitrogen bond
Species: Spirodela polyrhiza
Database: MapMan bin assignment (MapMan store resource 545)
Identifier: 50.6.3
Parent bin: Enzyme classification > EC_6 ligases

Genes assigned to this bin (2):
- spipo20g0014900
- spipo16g0030600
